Fatty acid biosynthesis - Virgibacillus natechei
KEGG pathway vnt00061
Organism: Virgibacillus natechei (Prokaryotes > Bacteria > Bacilli > Virgibacillus)
Derived from the reference map by orthology, which does not show that the pathway is active here.
Only part of this genome's gene assignments is listed here.
Class: Metabolism > Lipid metabolism

[Fatty acid biosynthesis, elongation (module M00083, complete in this genome)]
1) Acetyl-[acyl-carrier protein] + Malonyl-[acyl-carrier protein] => Acetoacetyl-[acp]. Acetyl-[acyl-carrier protein] + Malonyl-[acyl-carrier protein] <=> Acetoacetyl-[acp] + CO2 + Acyl-carrier protein (R04355, EC 2.3.1.179). Catalysed by 3-oxoacyl-[acyl-carrier-protein] synthase II: fabF (OLD84_07315).
2) Acetoacetyl-[acp] <=> (3R)-3-Hydroxybutanoyl-[acyl-carrier protein]. (3R)-3-Hydroxybutanoyl-[acyl-carrier protein] + NADP+ <=> Acetoacetyl-[acp] + NADPH + H+ (R04533, EC 1.1.1.100). Catalysed by 3-oxoacyl-[acyl-carrier protein] reductase: fabG (OLD84_14325).
3) (3R)-3-Hydroxybutanoyl-[acyl-carrier protein] <=> But-2-enoyl-[acyl-carrier protein]. (3R)-3-Hydroxybutanoyl-[acyl-carrier protein] <=> But-2-enoyl-[acyl-carrier protein] + H2O (R04428, EC 4.2.1.59). Catalysed by 3-hydroxyacyl-[acyl-carrier-protein] dehydratase: fabZ (OLD84_16970).
4) But-2-enoyl-[acyl-carrier protein] <=> Butyryl-[acp]. Butyryl-[acp] + NAD+ <=> But-2-enoyl-[acyl-carrier protein] + NADH + H+ (R04429, EC 1.3.1.9). Catalysed by enoyl-[acyl-carrier protein] reductase I: fabI (OLD84_01900). Alternatively: Butyryl-[acp] + NADP+ <=> But-2-enoyl-[acyl-carrier protein] + NADPH + H+ (R04430, EC 1.3.1.10). Catalysed by enoyl-[acyl-carrier protein] reductase I: fabI.
5) Butyryl-[acp] + Malonyl-[acyl-carrier protein] => 3-Oxohexanoyl-[acp]. Butyryl-[acp] + Malonyl-[acyl-carrier protein] <=> 3-Oxohexanoyl-[acp] + CO2 + Acyl-carrier protein (R04952, EC 2.3.1.179). Catalysed by 3-oxoacyl-[acyl-carrier-protein] synthase II: fabF.
6) 3-Oxohexanoyl-[acp] <=> (3R)-3-Hydroxyhexanoyl-[acyl-carrier protein]. (3R)-3-Hydroxyhexanoyl-[acyl-carrier protein] + NADP+ <=> 3-Oxohexanoyl-[acp] + NADPH + H+ (R04953, EC 1.1.1.100). Catalysed by 3-oxoacyl-[acyl-carrier protein] reductase: fabG.
7) (3R)-3-Hydroxyhexanoyl-[acyl-carrier protein] <=> trans-Hex-2-enoyl-[acp]. (3R)-3-Hydroxyhexanoyl-[acyl-carrier protein] <=> trans-Hex-2-enoyl-[acp] + H2O (R04954, EC 4.2.1.59). Catalysed by 3-hydroxyacyl-[acyl-carrier-protein] dehydratase: fabZ.
8) trans-Hex-2-enoyl-[acp] <=> Hexanoyl-[acp]. Hexanoyl-[acp] + NAD+ <=> trans-Hex-2-enoyl-[acp] + NADH + H+ (R04955, EC 1.3.1.9). Catalysed by enoyl-[acyl-carrier protein] reductase I: fabI. Alternatively: Hexanoyl-[acp] + NADP+ <=> trans-Hex-2-enoyl-[acp] + NADPH + H+ (R04956, EC 1.3.1.10). Catalysed by enoyl-[acyl-carrier protein] reductase I: fabI.
9) Hexanoyl-[acp] + Malonyl-[acyl-carrier protein] => 3-Oxooctanoyl-[acp]. Hexanoyl-[acp] + Malonyl-[acyl-carrier protein] <=> 3-Oxooctanoyl-[acp] + CO2 + Acyl-carrier protein (R04957, EC 2.3.1.179). Catalysed by 3-oxoacyl-[acyl-carrier-protein] synthase II: fabF.
10) 3-Oxooctanoyl-[acp] <=> (3R)-3-Hydroxyoctanoyl-[acyl-carrier protein]. (3R)-3-Hydroxyoctanoyl-[acyl-carrier protein] + NADP+ <=> 3-Oxooctanoyl-[acp] + NADPH + H+ (R04536, EC 1.1.1.100). Catalysed by 3-oxoacyl-[acyl-carrier protein] reductase: fabG.
11) (3R)-3-Hydroxyoctanoyl-[acyl-carrier protein] <=> trans-Oct-2-enoyl-[acp]. (3R)-3-Hydroxyoctanoyl-[acyl-carrier protein] <=> trans-Oct-2-enoyl-[acp] + H2O (R04537, EC 4.2.1.59). Catalysed by 3-hydroxyacyl-[acyl-carrier-protein] dehydratase: fabZ.
12) trans-Oct-2-enoyl-[acp] <=> Octanoyl-[acp]. Octanoyl-[acp] + NAD+ <=> trans-Oct-2-enoyl-[acp] + NADH + H+ (R04958, EC 1.3.1.9). Catalysed by enoyl-[acyl-carrier protein] reductase I: fabI. Alternatively: Octanoyl-[acp] + NADP+ <=> trans-Oct-2-enoyl-[acp] + NADPH + H+ (R04959, EC 1.3.1.10). Catalysed by enoyl-[acyl-carrier protein] reductase I: fabI.
13) Octanoyl-[acp] + Malonyl-[acyl-carrier protein] => 3-Oxodecanoyl-[acp]. Octanoyl-[acp] + Malonyl-[acyl-carrier protein] <=> 3-Oxodecanoyl-[acp] + CO2 + Acyl-carrier protein (R04960, EC 2.3.1.179). Catalysed by 3-oxoacyl-[acyl-carrier-protein] synthase II: fabF.
14) 3-Oxodecanoyl-[acp] <=> (3R)-3-Hydroxydecanoyl-[acyl-carrier protein]. (3R)-3-Hydroxydecanoyl-[acyl-carrier protein] + NADP+ <=> 3-Oxodecanoyl-[acp] + NADPH (R04534, EC 1.1.1.100). Catalysed by 3-oxoacyl-[acyl-carrier protein] reductase: fabG.
15) (3R)-3-Hydroxydecanoyl-[acyl-carrier protein] <=> trans-Dec-2-enoyl-[acp]. (3R)-3-Hydroxydecanoyl-[acyl-carrier protein] <=> trans-Dec-2-enoyl-[acp] + H2O (R04535, EC 4.2.1.59). Catalysed by 3-hydroxyacyl-[acyl-carrier-protein] dehydratase: fabZ.
16) trans-Dec-2-enoyl-[acp] <=> Decanoyl-[acp]. Decanoyl-[acp] + NAD+ <=> trans-Dec-2-enoyl-[acp] + NADH + H+ (R04961, EC 1.3.1.9). Catalysed by enoyl-[acyl-carrier protein] reductase I: fabI. Alternatively: Decanoyl-[acp] + NADP+ <=> trans-Dec-2-enoyl-[acp] + NADPH + H+ (R04962, EC 1.3.1.10). Catalysed by enoyl-[acyl-carrier protein] reductase I: fabI.
17) Decanoyl-[acp] + Malonyl-[acyl-carrier protein] => 3-Oxododecanoyl-[acp]. Decanoyl-[acp] + Malonyl-[acyl-carrier protein] <=> 3-Oxododecanoyl-[acp] + CO2 + Acyl-carrier protein (R04963, EC 2.3.1.179). Catalysed by 3-oxoacyl-[acyl-carrier-protein] synthase II: fabF.
18) 3-Oxododecanoyl-[acp] <=> (3R)-3-Hydroxydodecanoyl-[acyl-carrier protein]. (3R)-3-Hydroxydodecanoyl-[acyl-carrier protein] + NADP+ <=> 3-Oxododecanoyl-[acp] + NADPH + H+ (R04964, EC 1.1.1.100). Catalysed by 3-oxoacyl-[acyl-carrier protein] reductase: fabG.
19) (3R)-3-Hydroxydodecanoyl-[acyl-carrier protein] <=> trans-Dodec-2-enoyl-[acp]. (3R)-3-Hydroxydodecanoyl-[acyl-carrier protein] <=> trans-Dodec-2-enoyl-[acp] + H2O (R04965, EC 4.2.1.59). Catalysed by 3-hydroxyacyl-[acyl-carrier-protein] dehydratase: fabZ.
20) trans-Dodec-2-enoyl-[acp] <=> Dodecanoyl-[acyl-carrier protein]. Dodecanoyl-[acyl-carrier protein] + NAD+ <=> trans-Dodec-2-enoyl-[acp] + NADH + H+ (R04724, EC 1.3.1.9). Catalysed by enoyl-[acyl-carrier protein] reductase I: fabI. Alternatively: Dodecanoyl-[acyl-carrier protein] + NADP+ <=> trans-Dodec-2-enoyl-[acp] + NADPH + H+ (R04725, EC 1.3.1.10). Catalysed by enoyl-[acyl-carrier protein] reductase I: fabI.
21) Dodecanoyl-[acyl-carrier protein] + Malonyl-[acyl-carrier protein] => 3-Oxotetradecanoyl-[acp]. Dodecanoyl-[acyl-carrier protein] + Malonyl-[acyl-carrier protein] <=> 3-Oxotetradecanoyl-[acp] + CO2 + Acyl-carrier protein (R04726, EC 2.3.1.179). Catalysed by 3-oxoacyl-[acyl-carrier-protein] synthase II: fabF.
22) 3-Oxotetradecanoyl-[acp] <=> (3R)-3-Hydroxytetradecanoyl-[acyl-carrier protein]. (3R)-3-Hydroxytetradecanoyl-[acyl-carrier protein] + NADP+ <=> 3-Oxotetradecanoyl-[acp] + NADPH + H+ (R04566, EC 1.1.1.100). Catalysed by 3-oxoacyl-[acyl-carrier protein] reductase: fabG.
23) (3R)-3-Hydroxytetradecanoyl-[acyl-carrier protein] <=> trans-Tetradec-2-enoyl-[acp]. (3R)-3-Hydroxytetradecanoyl-[acyl-carrier protein] <=> trans-Tetradec-2-enoyl-[acp] + H2O (R04568, EC 4.2.1.59). Catalysed by 3-hydroxyacyl-[acyl-carrier-protein] dehydratase: fabZ.
24) trans-Tetradec-2-enoyl-[acp] <=> Tetradecanoyl-[acp]. Tetradecanoyl-[acp] + NAD+ <=> trans-Tetradec-2-enoyl-[acp] + NADH + H+ (R04966, EC 1.3.1.9). Catalysed by enoyl-[acyl-carrier protein] reductase I: fabI. Alternatively: Tetradecanoyl-[acp] + NADP+ <=> trans-Tetradec-2-enoyl-[acp] + NADPH + H+ (R04967, EC 1.3.1.10). Catalysed by enoyl-[acyl-carrier protein] reductase I: fabI.
25) Tetradecanoyl-[acp] + Malonyl-[acyl-carrier protein] => 3-Oxohexadecanoyl-[acp]. Tetradecanoyl-[acp] + Malonyl-[acyl-carrier protein] <=> 3-Oxohexadecanoyl-[acp] + CO2 + Acyl-carrier protein (R04968, EC 2.3.1.179). Catalysed by 3-oxoacyl-[acyl-carrier-protein] synthase II: fabF.
26) 3-Oxohexadecanoyl-[acp] <=> (3R)-3-Hydroxypalmitoyl-[acyl-carrier protein]. (3R)-3-Hydroxypalmitoyl-[acyl-carrier protein] + NADP+ <=> 3-Oxohexadecanoyl-[acp] + NADPH + H+ (R04543, EC 1.1.1.100). Catalysed by 3-oxoacyl-[acyl-carrier protein] reductase: fabG.
27) (3R)-3-Hydroxypalmitoyl-[acyl-carrier protein] <=> trans-Hexadec-2-enoyl-[acp]. (3R)-3-Hydroxypalmitoyl-[acyl-carrier protein] <=> trans-Hexadec-2-enoyl-[acp] + H2O (R04544, EC 4.2.1.59). Catalysed by 3-hydroxyacyl-[acyl-carrier-protein] dehydratase: fabZ.
28) trans-Hexadec-2-enoyl-[acp] <=> Hexadecanoyl-[acp]. Hexadecanoyl-[acp] + NAD+ <=> trans-Hexadec-2-enoyl-[acp] + NADH + H+ (R04969, EC 1.3.1.9). Catalysed by enoyl-[acyl-carrier protein] reductase I: fabI. Alternatively: Hexadecanoyl-[acp] + NADP+ <=> trans-Hexadec-2-enoyl-[acp] + NADPH + H+ (R04970, EC 1.3.1.10). Catalysed by enoyl-[acyl-carrier protein] reductase I: fabI.

[Fatty acid biosynthesis, initiation (module M00082, partly present)]
1) Acetyl-CoA <=> Malonyl-CoA. ATP + Acetyl-CoA + HCO3- <=> ADP + Orthophosphate + Malonyl-CoA (R00742, EC 6.4.1.2). Catalysed by acetyl-CoA carboxylase, biotin carboxylase subunit: OLD84_09835, accC (OLD84_10685); acetyl-CoA carboxylase carboxyl transferase subunit alpha: accA (OLD84_11985); acetyl-CoA carboxylase carboxyl transferase subunit beta: accD (OLD84_11990); acetyl-CoA carboxylase biotin carboxyl carrier protein: OLD84_09840, accB (OLD84_10690).
2) Malonyl-CoA => Malonyl-[acyl-carrier protein]. Malonyl-CoA + Acyl-carrier protein <=> CoA + Malonyl-[acyl-carrier protein] (R01626, EC 2.3.1.39). Catalysed by [acyl-carrier-protein] S-malonyltransferase: fabD (OLD84_08860).
3) From the substrate of step 1: Acetyl-CoA => Acetyl-[acyl-carrier protein]. Reaction R01624.
4) Acetyl-[acyl-carrier protein] + Malonyl-[acyl-carrier protein] => Acetoacetyl-[acp]. Reaction R04355 (fabF), as in step 1 of module M00083.

[Further reactions]
  Hexadecanoic acid => Palmitoyl-CoA. ATP + Hexadecanoic acid + CoA <=> AMP + Palmitoyl-CoA + Diphosphate (R01280, EC 6.2.1.3). Catalysed by long-chain-fatty-acid---CoA ligase: OLD84_07150.
  Acyl-[acyl-carrier protein] + Malonyl-[acyl-carrier protein] => 3-Oxoacyl-[acyl-carrier protein]. Acyl-[acyl-carrier protein] + Malonyl-[acyl-carrier protein] <=> 3-Oxoacyl-[acyl-carrier protein] + CO2 + Acyl-carrier protein (R02768, EC 2.3.1.179). Catalysed by 3-oxoacyl-[acyl-carrier-protein] synthase II: fabF.
  3-Oxoacyl-[acyl-carrier protein] <=> (3R)-3-Hydroxyacyl-[acyl-carrier protein]. (3R)-3-Hydroxyacyl-[acyl-carrier protein] + NADP+ <=> 3-Oxoacyl-[acyl-carrier protein] + NADPH + H+ (R02767, EC 1.1.1.100). Catalysed by 3-oxoacyl-[acyl-carrier protein] reductase: fabG.
  (3R)-3-Hydroxyacyl-[acyl-carrier protein] <=> trans-2,3-Dehydroacyl-[acyl-carrier protein]. (3R)-3-Hydroxyacyl-[acyl-carrier protein] <=> trans-2,3-Dehydroacyl-[acyl-carrier protein] + H2O (R10208, EC 4.2.1.59). Catalysed by 3-hydroxyacyl-[acyl-carrier-protein] dehydratase: fabZ.
  trans-2,3-Dehydroacyl-[acyl-carrier protein] <=> Acyl-[acyl-carrier protein]. Acyl-[acyl-carrier protein] + NAD+ <=> trans-2,3-Dehydroacyl-[acyl-carrier protein] + NADH + H+ (R01403, EC 1.3.1.9). Catalysed by enoyl-[acyl-carrier protein] reductase I: fabI.
  trans-2,3-Dehydroacyl-[acyl-carrier protein] <=> Acyl-[acyl-carrier protein]. Acyl-[acyl-carrier protein] + NADP+ <=> trans-2,3-Dehydroacyl-[acyl-carrier protein] + NADPH + H+ (R01404, EC 1.3.1.10). Catalysed by enoyl-[acyl-carrier protein] reductase I: fabI.
  Hexadecanoyl-[acp] + Malonyl-[acyl-carrier protein] => 3-Oxostearoyl-[acp]. Hexadecanoyl-[acp] + Malonyl-[acyl-carrier protein] <=> 3-Oxostearoyl-[acp] + Acyl-carrier protein + CO2 (R07762, EC 2.3.1.179). Catalysed by 3-oxoacyl-[acyl-carrier-protein] synthase II: fabF.
  3-Oxostearoyl-[acp] <=> (3R)-3-Hydroxyoctadecanoyl-[acyl-carrier protein]. 3-Oxostearoyl-[acp] + NADPH + H+ <=> (3R)-3-Hydroxyoctadecanoyl-[acyl-carrier protein] + NADP+ (R07763, EC 1.1.1.100). Catalysed by 3-oxoacyl-[acyl-carrier protein] reductase: fabG.
  (3R)-3-Hydroxyoctadecanoyl-[acyl-carrier protein] <=> (2E)-Octadecenoyl-[acp]. (3R)-3-Hydroxyoctadecanoyl-[acyl-carrier protein] <=> (2E)-Octadecenoyl-[acp] + H2O (R07764, EC 2.3.1.-, 4.2.1.-). Catalysed by 3-hydroxyacyl-[acyl-carrier-protein] dehydratase: fabZ.
  (2E)-Octadecenoyl-[acp] <=> Octadecanoyl-[acyl-carrier protein]. (2E)-Octadecenoyl-[acp] + NADH + H+ <=> Octadecanoyl-[acyl-carrier protein] + NAD+ (R07765, EC 1.3.1.9). Catalysed by enoyl-[acyl-carrier protein] reductase I: fabI.
  Long-chain fatty acid => Long-chain acyl-CoA. ATP + Long-chain fatty acid + CoA <=> AMP + Diphosphate + Long-chain acyl-CoA (R00390, EC 6.2.1.3). Catalysed by long-chain-fatty-acid---CoA ligase: OLD84_07150.

[Modules complete in this genome]
  beta-Oxidation, acyl-CoA synthesis (M00086)
  Fatty acid biosynthesis, elongation (M00083)
